Pathway: Oxidative phosphorylation - Kutzneria albida
KEGG pathway kal00190
Organism: Kutzneria albida (Prokaryotes > Bacteria > Actinomycetota > Kutzneria)
Genes are placed on KEGG's reference pathway by orthology. The organism may not use every step.
Class: Metabolism > Energy metabolism

[Reactions]
- Succinate + Quinone => Fumarate + Hydroquinone. Quinone + Succinate <=> Hydroquinone + Fumarate (R02164, EC 1.3.5.1). Catalysed by succinate dehydrogenase flavoprotein subunit: KALB_6681, KALB_3188, KALB_8035; succinate dehydrogenase iron-sulfur subunit: KALB_6680, KALB_3187, KALB_8036; succinate dehydrogenase cytochrome b subunit: KALB_3189, KALB_8033; succinate dehydrogenase membrane anchor subunit: KALB_8034.
- Ubiquinone + NADH + H+ => Ubiquinol + NAD+. Ubiquinone + NADH + H+ + 4 H+ <=> Ubiquinol + NAD+ + 4 H+ (R11945, EC 7.1.1.2). Catalysed by NADH-quinone oxidoreductase subunit A: KALB_8300; NADH-quinone oxidoreductase subunit B: KALB_8272, KALB_8299; NADH-quinone oxidoreductase subunit C: KALB_8271, KALB_8298; NADH-quinone oxidoreductase subunit D: KALB_8297, KALB_368; NADH-quinone oxidoreductase subunit E: KALB_8296; NADH-quinone oxidoreductase subunit F: KALB_8295; NADH-quinone oxidoreductase subunit G: KALB_8294; NADH-quinone oxidoreductase subunit H: KALB_8293; NADH-quinone oxidoreductase subunit I: KALB_8270, KALB_8292; NADH-quinone oxidoreductase subunit J: KALB_8291; NADH-quinone oxidoreductase subunit K: KALB_8290; NADH-quinone oxidoreductase subunit L: KALB_8289; NADH-quinone oxidoreductase subunit M: KALB_8288; NADH-quinone oxidoreductase subunit N: KALB_8287.

[Other genes on the map]
- KALB_4547: hypothetical protein [K03885; EC 1.6.5.9]
- KALB_6407: hypothetical protein [K03885; EC 1.6.5.9]
- KALB_818: FAD-dependent pyridine nucleotide-disulfide oxidoreductase [K03885; EC 1.6.5.9]
- KALB_1972: Ubiquinol-cytochrome c reductase iron-sulfur subunit [K03890; EC 7.1.1.8]
- KALB_1973: Ubiquinol-cytochrome c reductase cytochrome b subunit [K03891; EC 7.1.1.8]
- KALB_1971: putative menaquinol-cytochrome c reductase cytochrome c subunit [K03889; EC 7.1.1.8]
- KALB_2813: Protoheme IX farnesyltransferase 2 [K02257; EC 2.5.1.141]
- KALB_1964: hypothetical protein [K27109; EC 7.1.1.9]
- KALB_1970: putative cytochrome c oxidase subunit 3 [K02276; EC 7.1.1.9]
- KALB_4702: hypothetical protein [K02274; EC 7.1.1.9]
- KALB_4584: hypothetical protein [K02274; EC 7.1.1.9]
- KALB_1230: putative cytochrome c oxidase subunit 1-alpha [K02274; EC 7.1.1.9]
- KALB_1963: putative cytochrome c oxidase subunit 2 [K02275; EC 7.1.1.9]
- KALB_3712: cytochrome oxidase assembly [K02259; EC 1.17.99.9]
- KALB_125: Cytochrome d ubiquinol oxidase subunit 1 [K00425; EC 7.1.1.7]
- KALB_126: Cytochrome d ubiquinol oxidase subunit 2 [K00426; EC 7.1.1.7]
- KALB_7609: hypothetical protein [K02111; EC 7.1.2.2, 7.2.2.1]
- KALB_7607: hypothetical protein [K02112; EC 7.1.2.2, 7.2.2.1]
- KALB_7608: hypothetical protein [K02115]
- KALB_7610: hypothetical protein [K02113]
- KALB_7606: hypothetical protein [K02114]
- KALB_7613: hypothetical protein [K02108]
- KALB_3829: ATP synthase A chain [K02108]
- KALB_7611: hypothetical protein [K02109]
- KALB_7612: hypothetical protein [K02110]
- KALB_4145: hypothetical protein [K02117; EC 7.1.2.2, 7.2.2.1]
- KALB_4146: hypothetical protein [K02118]
- KALB_4141: hypothetical protein [K02123]
- KALB_4142: hypothetical protein [K02124]
- KALB_356: Inorganic pyrophosphatase [K01507; EC 3.6.1.1]
- KALB_7397: hypothetical protein [K00937; EC 2.7.4.1]
- KALB_3309: hypothetical protein [K22468; EC 2.7.4.34]

[Modules complete in this genome]
- NADH:quinone oxidoreductase, prokaryotes (M00144)
- Succinate dehydrogenase, prokaryotes (M00149)
- Cytochrome bc1 complex respiratory unit (M00151)
- Cytochrome c oxidase, prokaryotes (M00155)
- F-type ATPase, prokaryotes and chloroplasts (M00157)
